Organism: Roseococcus microcysteis NIBR12, genome GCF_014764365.1 (Alphaproteobacteria); 19 of 24 orthologous groups of one pathway present.

- CysG, Uroporphyrinogen-III C-methyltransferase (COG0007; EC 2.1.1.107): ICW72_RS07155 (WP_191085571.1, 262 aa)
- CobF, Precorrin-2 methylase (COG2243; EC 2.1.1.130): ICW72_RS07190 (WP_191085577.1, 239 aa)
- CobJ, Precorrin-3B methylase (COG1010; EC 2.1.1.131): ICW72_RS07185 (WP_191085576.1, 251 aa)
- CobM, Precorrin-4 methylase (COG2875; EC 2.1.1.133;EC 2.1.1.271): ICW72_RS07165 (WP_191085573.1, 254 aa)
- CobK, Precorrin-6x reductase (COG2099; EC 1.3.1.54): ICW72_RS07180 (WP_191085575.1, 252 aa)
- CobL, Precorrin-6B methylase 1 (COG2241; EC 2.1.1.132): ICW72_RS07175 (WP_191085574.1, 406 aa)
- CobL, Precorrin-6B methylase 2 (COG2242; EC 2.1.1.132): ICW72_RS07175 (WP_191085574.1, 406 aa)
- CobH, Precorrin-8X methylmutase CbiC/CobH (COG2082; EC 5.4.99.61): ICW72_RS07195 (WP_191085578.1, 208 aa)
- CobB, Cobyrinic acid a,c-diamide synthase (COG1797; EC 6.3.5.9;EC6.3.5.11): ICW72_RS07150 (WP_191085570.1, 438 aa)
- CobN, Cobalamin biosynthesis protein CobN, Mg-chelatase (COG1429; EC 6.6.1.2): ICW72_RS04330 (WP_191085102.1, 1201 aa), ICW72_RS07205 (WP_191085580.1, 1080 aa)
- CobT2, Cobalamin biosynthesis cobaltochelatase CobT subunit (COG4547; EC 6.6.1.2): ICW72_RS05505 (WP_191085302.1, 621 aa)
- BtuR, ATP:corrinoid adenosyltransferase (COG2109; EC 2.5.1.17): ICW72_RS07225 (WP_191085582.1, 201 aa)
- PduO, Cob(II)alamin adenosyltransferase (COG2096; EC 2.5.1.17): ICW72_RS11730 (WP_191082873.1, 183 aa)
- CobQ, Cobyric acid synthase (COG1492; EC 6.3.5.10): ICW72_RS07230 (WP_223880888.1, 493 aa)
- CbiB, Cobalamin biosynthesis protein CobD/CbiB (COG1270; EC 6.3.1.10): ICW72_RS07235 (WP_191085583.1, 319 aa)
- CobU, Adenosyl cobinamide kinase/adenosyl cobinamide phosphate guanylyltransferase (COG2087; EC 2.7.7.62;EC 2.7.1.156): ICW72_RS07220 (WP_223880887.1, 167 aa)
- CobS, Cobalamin synthase CobS (adenosylcobinamide-GDP ribazoletransferase) (COG0368; EC 2.7.8.26): ICW72_RS07140 (WP_191085568.1, 250 aa)
- CbiD, Cobalt-precorrin-5B methyltransferase (COG1903; EC 2.1.1.195): ICW72_RS07160 (WP_191085572.1, 366 aa)
- CobT, NaMN:DMB phosphoribosyltransferase (COG2038; EC 2.4.2.21): ICW72_RS07145 (WP_191085569.1, 331 aa)
Not found in this genome: CobY (COG2266), CbiK (COG4822), SirB (COG2138), CbiG (COG2073), CbiZ (COG1865)

Pathway or system: Cobalamine/B12 biosynthesis.
